Glyoxylate cycle in Alteromonas australica

Class: Carbohydrate metabolism. Proteins placed by automatic annotation (unreviewed entries).

Sub-pathway: (S)-malate from isocitrate
Step 2 of 2: malate synthase (EC 2.3.3.9). Genes: glcB (EP13_13145, A0A075P140)
  glyoxylate + acetyl-CoA + H2O = (S)-malate + CoA + H(+) [RHEA:18181]
